Propanoate degradation in Ellagibacter isourolithinifaciens

Class: Organic acid metabolism. Proteins placed by automatic annotation (unreviewed entries).

Member: 3-isopropylmalate dehydratase (EC 4.2.1.33). Genes: leuC (F8C90_09475, A0A6N6NJL4)
  (2R,3S)-3-isopropylmalate = (2S)-2-isopropylmalate [RHEA:32287]
